Malonyl-CoA biosynthesis in Legionella lansingensis

Class: Lipid metabolism. Proteins placed by automatic annotation (unreviewed entries).

Sub-pathway: malonyl-CoA from acetyl-CoA
Step 1 of 1: biotin carboxylase (EC 6.3.4.14). Genes: Llan_0655 (A0A0W0VV08)
  N(6)-biotinyl-L-lysyl-[protein] + hydrogencarbonate + ATP = N(6)-carboxybiotinyl-L-lysyl-[protein] + ADP + phosphate + H(+) [RHEA:13501]
Step 1 of 1: acetyl-CoA carboxytransferase (EC 2.1.3.15). Genes: accD (Llan_1864, A0A0W0VK26), accA (Llan_0501, A0A0W0VWF0)
  N(6)-carboxybiotinyl-L-lysyl-[protein] + acetyl-CoA = N(6)-biotinyl-L-lysyl-[protein] + malonyl-CoA [RHEA:54728]
